# Protein processing in endoplasmic reticulum - Candidatus Lokiarchaeum sp. GC14_75
KEGG pathway loki04141
Organism: Candidatus Lokiarchaeum sp. GC14_75 (Prokaryotes > Archaea > Promethearchaeota > Lokiarchaeum)
Derived from the reference map by orthology, which does not show that the pathway is active here.
Class: Genetic Information Processing > Folding, sorting and degradation

Genes
eif2a (Lokiarch_28580): translation initiation factor 2 subunit 1 [K03237]
Lokiarch_28460: Oligosaccharyl transferase STT3 subunit [K07151; EC 2.4.99.18]
secY (Lokiarch_00020): protein transport protein SEC61 subunit alpha [K10956]
Lokiarch_24760: Hsp20/alpha crystallin family protein [K13993]
